XMP biosynthesis via de novo pathway in Microvirga subterranea

Class: Purine metabolism. Proteins placed by automatic annotation (unreviewed entries).

Sub-pathway: XMP from IMP
Step 1 of 1: IMP dehydrogenase (EC 1.1.1.205). Genes: guaB (DES45_103141, A0A370HNU1)
  IMP + NAD(+) + H2O = XMP + NADH + H(+) [RHEA:11708]
